Lanosterol biosynthesis in Cytospora leucostoma

Class: Terpene metabolism. Proteins placed by automatic annotation (unreviewed entries).

Sub-pathway: lanosterol from farnesyl diphosphate
Step 1 of 3: squalene synthase (EC 2.5.1.21). Genes: VPNG_04315 (A0A423XE38)
  2 (2E,6E)-farnesyl diphosphate + NADH + H(+) = squalene + 2 diphosphate + NAD(+) [RHEA:32299]
  2 (2E,6E)-farnesyl diphosphate + NADPH + H(+) = squalene + 2 diphosphate + NADP(+) [RHEA:32295]
